One subsystem of 16bestgem Pythium ultimum, a genome-scale metabolic model of Globisporangium ultimum: 7 reactions and 14 genes.

reaction | equation | compartment | EC | gene rule | PMID
RXN-10654 | a (5Z)-dodec-5-enoyl-[acp] + a malonyl-[acp] + H+ => a (7Z)-3-oxotetradec-7-enoyl-[acp] + a soluble [acyl-carrier protein] + CO2 | cytosol | - | (PYU1_T004024) or (PYU1_T013614) | -
RXN-10655 | H+ + a (7Z)-3-oxotetradec-7-enoyl-[acp] + NADPH => a (3R,7Z)-3-hydroxytetradec-7-enoyl-[acp] + NADP+ | cytosol | - | (PYU1_T004188) or (PYU1_T004847) or (PYU1_T002328 and PYU1_T004492 and PYU1_T008355) or (PYU1_T014891) | -
RXN-10657 | a (2E,7Z)-tetradeca-2,7-dienoyl-[acp] + NADH + H+ => a (7Z)-tetradec-7-enoyl-[acp] + NAD+ | cytosol | - | (PYU1_T000479) or (PYU1_T012418) or (PYU1_T012420) or (PYU1_T001480) | -
RXN-10658 | a (7Z)-tetradec-7-enoyl-[acp] + a malonyl-[acp] + H+ => a (9Z)-3-oxohexadec-9-enoyl-[acp] + a soluble [acyl-carrier protein] + CO2 | cytosol | - | (PYU1_T004024) or (PYU1_T013614) | -
RXN-10659 | a (9Z)-3-oxohexadec-9-enoyl-[acp] + NADPH + H+ => a (3R,9Z)-3-hydroxyhexadec-9-enoyl-[acp] + NADP+ | cytosol | - | (PYU1_T004188) or (PYU1_T004847) or (PYU1_T002328 and PYU1_T004492 and PYU1_T008355) or (PYU1_T014891) | -
RXN-10661 | NADH + a (2E,9Z)-hexadeca-2,9-dienoyl-[acp] + H+ => a palmitoleoyl-[acp] + NAD+ | cytosol | - | (PYU1_T000479) or (PYU1_T012418) or (PYU1_T012420) or (PYU1_T001480) | -
RXN-9550 | a palmitoleoyl-[acp] + H2O => palmitoleate + a soluble [acyl-carrier protein] + H+ | cytosol | - | PYU1_T003981 and PYU1_T003980 | -

Genes: PYU1_T004024, PYU1_T013614, PYU1_T004188, PYU1_T004847, PYU1_T002328, PYU1_T004492, PYU1_T008355, PYU1_T014891, PYU1_T000479, PYU1_T012418, PYU1_T012420, PYU1_T001480, PYU1_T003981, PYU1_T003980

Subsystem: palmitoleate biosynthesis I (from (5Z)-dodec-5-enoate)